L-threonine degradation via oxydo-reductase pathway in Nitratireductor mangrovi

Class: Amino-acid degradation. Proteins placed by automatic annotation (unreviewed entries).

Sub-pathway: glycine from L-threonine
Step 1 of 2: L-threonine 3-dehydrogenase (EC 1.1.1.103). Genes: tdh (FQ775_01355, A0A5B8KU14)
  L-threonine + NAD(+) = (2S)-2-amino-3-oxobutanoate + NADH + H(+) [RHEA:13161]
Step 2 of 2: glycine C-acetyltransferase (EC 2.3.1.29). Genes: kbl (FQ775_01360, A0A5B8KUA3)
  glycine + acetyl-CoA = (2S)-2-amino-3-oxobutanoate + CoA [RHEA:20736]
